# Amino acid metabolism > biosynthesis > glutamate family > glutamate-derived amino acids > ornithine > N2-acetylornithine:glutamate acetyltransferase

Organism: Cenchrus purpureus
Source: MapMan bin assignment (PLAZA 5.0)

Genes assigned to this bin (3):
- GWHGAORA027131
- GWHGAORA055517
- GWHGAORA055547

Identifier: 4.1.1.1.1.5
Parent bin: Amino acid metabolism > biosynthesis > glutamate family > glutamate-derived amino acids > ornithine
